A KEGG organism pathway
Organism: Berkelbacteria bacterium GW2011_GWE1_39_12 (Prokaryotes > Bacteria > Bacteria incertae sedis > Bacteria candidate phyla)
Projected from a reference pathway through KEGG orthologs, so not all of it need apply to this organism.

Reactions
L-Glutamate => N-Acetyl-L-glutamate. Acetyl-CoA + L-Glutamate <=> CoA + N-Acetyl-L-glutamate (R00259, EC 2.3.1.1). Catalysed by amino-acid N-acetyltransferase: UT28_C0001G0269; amino-acid N-acetyltransferase: UT28_C0001G0265.
N-Acetyl-L-citrulline => L-Citrulline. N-Acetyl-L-citrulline + H2O <=> Acetate + L-Citrulline (R09107, EC 3.5.1.16). Catalysed by acetylornithine deacetylase: UT28_C0001G0266.
N-Acetylornithine => L-Ornithine. N-Acetylornithine + H2O <=> Acetate + L-Ornithine (R00669, EC 3.5.1.16). Catalysed by acetylornithine deacetylase: UT28_C0001G0266.

Name of this pathway: Arginine biosynthesis - Berkelbacteria bacterium GW2011_GWE1_39_12
KEGG pathway bbgw00220
Class: Metabolism > Amino acid metabolism
